# Protein biosynthesis > organelle machinery

Organism: Pisum sativum
Source: MapMan bin assignment (PLAZA 5.0)

Protein biosynthesis > organelle machinery > mitochondrial ribosome (63):
Psat0s11495g0040, Psat0s5319g0080, Psat0s5319g0120, Psat0s922g0240, Psat0ss7220g0040, Psat1g015120, Psat1g056160, Psat1g091000, Psat1g140000, Psat1g164400, Psat1g164640, Psat1g181920, Psat1g200400, Psat2g023600, Psat2g170440, Psat2g183080, Psat2g183160, Psat3g002480, Psat3g037680, Psat3g073200, Psat3g150240, Psat3g169680, Psat3g204920, Psat4g007600, Psat4g038680,
Psat4g062640, Psat4g096320, Psat4g176520, Psat4g220560, Psat5g001280, Psat5g026240, Psat5g032360, Psat5g056880, Psat5g077520, Psat5g090160, Psat5g104400, Psat5g134240, Psat5g207880, Psat5g221560, Psat5g300640, Psat6g030200, Psat6g032760, Psat6g036480, Psat6g046920, Psat6g047600, Psat6g053600, Psat6g075200, Psat6g101760, Psat6g114960, Psat6g152720,
Psat6g157720, Psat6g172680, Psat6g233080, Psat7g012480, Psat7g043680, Psat7g046360, Psat7g123320, Psat7g162680, Psat7g163880, Psat7g208000, Psat7g227360, Psat7g249240, Psat7g258560

Protein biosynthesis > organelle machinery > plastidial ribosome (63):
- Psat0s2674g0040
- Psat0s2745g0280
- Psat1g016560
- Psat1g046480
- Psat1g052200
- Psat1g055680
- Psat1g056240
- Psat1g066560
- Psat1g080040
- Psat1g162760
- Psat1g199440
- Psat1g221800
- Psat2g044400
- Psat2g044440
- Psat3g064200
- Psat3g082360
- Psat3g107160
- Psat3g134280
- Psat3g169680
- Psat3g190920
- Psat4g007600
- Psat4g041080
- Psat4g046880
- Psat4g062520
- Psat4g062640
- Psat4g136440
- Psat4g140640
- Psat4g224360
- Psat5g000280
- Psat5g001240
- Psat5g072000
- Psat5g095080
- Psat5g095160
- Psat5g096080
- Psat5g110320
- Psat5g134240
- Psat5g142800
- Psat5g146400
- Psat5g168200
- Psat5g170120
- Psat5g206520
- Psat5g215240
- Psat5g249200
- Psat5g284200
- Psat5g286080
- Psat5g304360
- Psat6g009240
- Psat6g010760
- Psat6g103800
- Psat6g111040
- Psat6g138080
- Psat6g178720
- Psat6g187560
- Psat6g219440
- Psat6g225000
- Psat7g006560
- Psat7g023960
- Psat7g055240
- Psat7g115360
- Psat7g162680
- Psat7g223760
- Psat7g246120
- Psat7g250480

Protein biosynthesis > organelle machinery > translation initiation (6):
Psat1g009920, Psat1g052240, Psat2g083720, Psat4g172920, Psat6g232320, Psat7g006440

Protein biosynthesis > organelle machinery > translation elongation (10):
- Psat1g044600
- Psat1g052160
- Psat1g184840
- Psat3g052960
- Psat3g065800
- Psat3g118920
- Psat3g157880
- Psat4g069360
- Psat5g101120
- Psat5g116480

Protein biosynthesis > organelle machinery > translation termination (12):
Psat6g060640, Psat0s1991g0160, Psat3g012840, Psat6g103880, Psat5g081960, Psat3g102320, Psat0s10305g0040, Psat1g072160, Psat0s5802g0040, Psat3g017240, Psat5g082120, Psat3g023960

Protein biosynthesis > organelle machinery > peptide deformylation (3):
Psat3g166600, Psat5g301200, Psat7g255920

Identifier: 17.7
Parent bin: Protein biosynthesis
Child terms with annotated genes: Protein biosynthesis > organelle machinery > mitochondrial ribosome (63); Protein biosynthesis > organelle machinery > plastidial ribosome (63); Protein biosynthesis > organelle machinery > translation initiation (6); Protein biosynthesis > organelle machinery > translation elongation (10); Protein biosynthesis > organelle machinery > translation termination (12); Protein biosynthesis > organelle machinery > peptide deformylation (3)
